Pathway: Phenylalanine, tyrosine and tryptophan biosynthesis - Actinobacteria bacterium
KEGG pathway abai00400
Organism: Actinobacteria bacterium (Prokaryotes > Bacteria > Actinomycetota > unclassified Actinomycetes)
Projected from a reference pathway through KEGG orthologs, so not all of it need apply to this organism.
Only part of this genome's gene assignments is listed here.
Class: Metabolism > Amino acid metabolism

[Tryptophan biosynthesis, chorismate => tryptophan (module M00023, complete in this genome)]
1) Chorismate => Anthranilate. Chorismate + Ammonia <=> Anthranilate + Pyruvate + H2O (R00985, EC 4.1.3.27). Catalysed by anthranilate synthase component I: IMCC26256_111248; anthranilate synthase component II: IMCC26256_1143. Alternatively: Chorismate + L-Glutamine <=> Anthranilate + Pyruvate + L-Glutamate (R00986, EC 4.1.3.27). Catalysed by anthranilate synthase component I: IMCC26256_111248; anthranilate synthase component II: IMCC26256_1143.
2) Anthranilate <=> N-(5-Phospho-D-ribosyl)anthranilate. N-(5-Phospho-D-ribosyl)anthranilate + Diphosphate <=> Anthranilate + 5-Phospho-alpha-D-ribose 1-diphosphate (R01073, EC 2.4.2.18). Catalysed by anthranilate phosphoribosyltransferase: IMCC26256_111409.
3) N-(5-Phospho-D-ribosyl)anthranilate <=> 1-(2-Carboxyphenylamino)-1-deoxy-D-ribulose 5-phosphate (R03509, EC 5.3.1.24). Catalysed by phosphoribosylanthranilate isomerase: IMCC26256_111245.
4) 1-(2-Carboxyphenylamino)-1-deoxy-D-ribulose 5-phosphate <=> Indoleglycerol phosphate. 1-(2-Carboxyphenylamino)-1-deoxy-D-ribulose 5-phosphate <=> Indoleglycerol phosphate + CO2 + H2O (R03508, EC 4.1.1.48). Catalysed by indole-3-glycerol phosphate synthase: IMCC26256_111246.
5) Indoleglycerol phosphate <=> L-Tryptophan. L-Serine + Indoleglycerol phosphate <=> L-Tryptophan + D-Glyceraldehyde 3-phosphate + H2O (R02722, EC 4.2.1.20). Catalysed by tryptophan synthase alpha chain: IMCC26256_111243; tryptophan synthase beta chain: IMCC26256_111244.

[Shikimate pathway, phosphoenolpyruvate + erythrose-4P => chorismate (module M00022, partly present)]
1) Phosphoenolpyruvate + D-Erythrose 4-phosphate => 2-Dehydro-3-deoxy-D-arabino-heptonate 7-phosphate. Phosphoenolpyruvate + D-Erythrose 4-phosphate + H2O <=> 2-Dehydro-3-deoxy-D-arabino-heptonate 7-phosphate + Orthophosphate (R01826, EC 2.5.1.54). Catalysed by 3-deoxy-7-phosphoheptulonate synthase: IMCC26256_111749.
2) 2-Dehydro-3-deoxy-D-arabino-heptonate 7-phosphate => 3-Dehydroquinate. Reaction R03083.
3) 3-Dehydroquinate <=> 3-Dehydroshikimate. 3-Dehydroquinate <=> 3-Dehydroshikimate + H2O (R03084, EC 4.2.1.10). Catalysed by 3-dehydroquinate dehydratase II: IMCC26256_111019.
4) 3-Dehydroshikimate <=> Shikimate. Shikimate + NADP+ <=> 3-Dehydroshikimate + NADPH + H+ (R02413, EC 1.1.1.25). Catalysed by shikimate dehydrogenase: IMCC26256_111003.
5) Shikimate => Shikimate 3-phosphate. ATP + Shikimate <=> ADP + Shikimate 3-phosphate (R02412, EC 2.7.1.71). Catalysed by shikimate kinase: IMCC26256_111017.
6) Shikimate 3-phosphate <=> 5-O-(1-Carboxyvinyl)-3-phosphoshikimate. Phosphoenolpyruvate + Shikimate 3-phosphate <=> Orthophosphate + 5-O-(1-Carboxyvinyl)-3-phosphoshikimate (R03460, EC 2.5.1.19). Catalysed by 3-phosphoshikimate 1-carboxyvinyltransferase: IMCC26256_111112.
7) 5-O-(1-Carboxyvinyl)-3-phosphoshikimate => Chorismate. 5-O-(1-Carboxyvinyl)-3-phosphoshikimate <=> Chorismate + Orthophosphate (R01714, EC 4.2.3.5). Catalysed by chorismate synthase: IMCC26256_111016.

[Phenylalanine biosynthesis, chorismate => phenylpyruvate => phenylalanine (module M00024, partly present)]
1) Chorismate <=> Prephenate (R01715, EC 5.4.99.5). Catalysed by chorismate mutase: IMCC26256_111110.
2) Prephenate => Phenylpyruvate. Prephenate <=> Phenylpyruvate + H2O + CO2 (R01373, EC 4.2.1.51). Catalysed by prephenate dehydratase: IMCC26256_1187.
3) Phenylpyruvate <=> L-Phenylalanine. L-Phenylalanine + 2-Oxoglutarate <=> Phenylpyruvate + L-Glutamate (R00694, EC 2.6.1.1, 2.6.1.9). Catalysed by aspartate aminotransferase: IMCC26256_11661; histidinol-phosphate aminotransferase: IMCC26256_111254.

[Tyrosine biosynthesis, chorismate => HPP => tyrosine (module M00025, partly present)]
1) Chorismate <=> Prephenate. Reaction R01715 (IMCC26256_111110), as in step 1 of module M00024.
2) Prephenate <=> 3-(4-Hydroxyphenyl)pyruvate. Prephenate + NAD+ <=> 3-(4-Hydroxyphenyl)pyruvate + CO2 + NADH + H+ (R01728, EC 1.3.1.12). Catalysed by prephenate dehydrogenase: IMCC26256_111111.
3) 3-(4-Hydroxyphenyl)pyruvate <=> L-Tyrosine. L-Tyrosine + 2-Oxoglutarate <=> 3-(4-Hydroxyphenyl)pyruvate + L-Glutamate (R00734, EC 2.6.1.1, 2.6.1.9). Catalysed by aspartate aminotransferase: IMCC26256_11661; histidinol-phosphate aminotransferase: IMCC26256_111254.

[Further reactions]
  L-Arogenate => L-Phenylalanine. L-Arogenate <=> L-Phenylalanine + H2O + CO2 (R00691, EC 4.2.1.51). Catalysed by prephenate dehydratase: IMCC26256_1187.
  Indoleglycerol phosphate <=> Indole. Indoleglycerol phosphate <=> Indole + D-Glyceraldehyde 3-phosphate (R02340, EC 4.2.1.20). Catalysed by tryptophan synthase alpha chain: IMCC26256_111243; tryptophan synthase beta chain: IMCC26256_111244.
  Indole => L-Tryptophan. L-Serine + Indole <=> L-Tryptophan + H2O (R00674, EC 4.2.1.20). Catalysed by tryptophan synthase alpha chain: IMCC26256_111243; tryptophan synthase beta chain: IMCC26256_111244.

[Modules complete in this genome]
  Tryptophan biosynthesis, chorismate => tryptophan (M00023)
